AGORA2 Lactobacillus rhamnosus ERR2221226: Vitamin B2 metabolism
Organism: Lactobacillus rhamnosus ERR2221226
4 reactions and 4 genes.
Reactions are grouped by the subsystem they have in other AGORA2 strains.

reaction | equation | compartment | EC | gene rule | PMID
Ferroxidase | 4 Fe2+ + 4 H+ + O2 -> 4 Fe3+ + 2 H2O | cytoplasm | 1.16.3.1 | ERR2221226.contigs.RAST.CDS.2280 | -
GTP diphosphokinase | ATP + GTP -> AMP + Guanosine 3-diphosphate 5-triphosphate + H+ | cytoplasm | 2.7.6.5 | ERR2221226.contigs.RAST.CDS.2169 or ERR2221226.contigs.RAST.CDS.1074 | -
Riboflavin Kinase | ATP + Riboflavin -> ADP + FMN + H+ | cytoplasm | 2.7.1.26 | ERR2221226.contigs.RAST.CDS.2130 and ERR2221226.contigs.RAST.CDS.2130 | -
FMN Adenylyltransferase | ATP + FMN + H+ -> FAD + Diphosphate | cytoplasm | 2.7.7.2 | ERR2221226.contigs.RAST.CDS.2130 and ERR2221226.contigs.RAST.CDS.2130 | -